Organism: Caloramator mitchellensis. Proteins placed by automatic annotation (unreviewed entries).

Sub-pathway: CTP from cytidine
Step 1 of 3: uridine/cytidine kinase (EC 2.7.1.48). Genes: udk (ABG79_01352, A0A0R3JWY5)
  uridine + ATP = UMP + ADP + H(+) [RHEA:16825]
  cytidine + ATP = CMP + ADP + H(+) [RHEA:24674]

Pathway: CTP biosynthesis via salvage pathway (pyrimidine metabolism) in Caloramator mitchellensis.
